Organism: Lonicera japonica
Source: MapMan bin assignment (PLAZA 5.0)

Hexose transporter (4):
Lj4A190G76, Lj7A655T37, Lj2C441T12, Lj5C57T12

Hexose transporter (3):
Lj1A147T84, Lj2A1069T59, Lj3A887T79

Inositol transporter (7):
Lj4C872T9, Lj1A1170G26, Lj1A1241T68, Lj6C698G18, Lj6C59G4, Lj2A321T67, Lj4C928T1

Monosaccharide transporter (3):
Lj9A408T84, Lj4A239T51, Lj4A811T121

Monosaccharide transporter (7):
Lj1C42T6, Lj1C42T7, Lj2C1180G17, Lj2C1220T3, Lj2C453G21, Lj4A39G61, Lj6A666T50

Monosaccharide transporter (17):
Lj3C760T2, Lj6A598T61, Lj3A756T28, Lj3C738T17, Lj3C778T1, Lj2A829T60, Lj3A739T52, Lj6C711T14, Lj7A660T38, Lj2A195T74, Lj1C977T17, Lj3A739T54, Lj6A717T147, Lj2C828T6, Lj9C353T13, Lj1A1214T66, Lj3A762T36

Polyol/monosaccharide transporter (14):
Lj5A199T88, Lj9A16T24, Lj1A727T52, Lj4A870T23, Lj4P199T20, Lj3A617T50, Lj9A367G49, Lj9A38T37, Lj9A367T55, Lj4P460T36, Lj9A367T56, Lj5A199T87, Lj4P458T31, Lj1A1208G45

MapMan bin: Solute transport > carrier-mediated transport > MFS superfamily > SP family
Identifier: 24.2.2.1
Parent bin: Solute transport > carrier-mediated transport > MFS superfamily
Child terms with annotated genes: Solute transport > carrier-mediated transport > MFS superfamily > SP family > hexose transporter (SGB/GlcT) (4); Solute transport > carrier-mediated transport > MFS superfamily > SP family > hexose transporter (VGT) (3); Solute transport > carrier-mediated transport > MFS superfamily > SP family > inositol transporter (INT) (7); Solute transport > carrier-mediated transport > MFS superfamily > SP family > monosaccharide transporter (AZT) (3); Solute transport > carrier-mediated transport > MFS superfamily > SP family > monosaccharide transporter (ERD6) (7); Solute transport > carrier-mediated transport > MFS superfamily > SP family > monosaccharide transporter (STP) (17); Solute transport > carrier-mediated transport > MFS superfamily > SP family > polyol/monosaccharide transporter (PLT) (14)
